2341080.3 (emmamglass/ProbioticsAndWomensHealth): Biotin metabolism
Organism: Mycobacterium pseudokansasii
6 reactions and 8 genes.
The model file names no subsystems; reactions are grouped by the subsystem or pathway that their identifiers have in BiGG, VMH, KEGG or MetaCyc, so a group may be only a fragment of its pathway.
Identifiers like mkn:MKAN_27775 are KEGG genes, often of other species, which seem to stand in for this genome's matching genes.

1. 6-Carboxyhexanoyl-Coa:L-Alanine C-Carboxyhexanoyltransferase (Decarboxylating) (rxn02297_c), EC 2.3.1.47
   Pimeloyl-CoA + L-Alanine + H+ ⇌ 8-Amino-7-oxononanoate + CoA + CO2  (cytosol)
   Genes: mkn:MKAN_27775 or mkn:MKAN_22460

2. 7,8-diaminonanoate transaminase (rxn27779_c), EC 2.6.1.62
   S-Adenosyl-L-methionine + 8-Amino-7-oxononanoate ⇌ S-Adenosyl-4-methylthio-2-oxobutanoate + 7-8-Diaminononanoate  (cytosol)
   Genes: mkn:MKAN_27770

3. 7,8-Diaminononanoate:carbon-dioxide cyclo-ligase (rxn27785_c), EC 6.3.3.3
   7-8-Diaminononanoate + ATP + CO2 → Dethiobiotin + ADP + Phosphate + 3 H+  (cytosol)
   Genes: mkn:MKAN_27780 or sgl:SG1466

4. Biotin:CoA ligase (AMP-forming) (rxn00792_c), EC 6.2.1.11, 6.3.4.10, 6.3.4.11
   BIOT + ATP → Biotinyl-5-AMP + PPi  (cytosol)
   Genes: mkn:MKAN_21065

5. Biotinyl-5'-AMP:apo-[carboxylase] ligase (AMP-forming) (rxn06864_c), EC 6.3.4.10, 6.3.4.11, 6.3.4.15
   Apo-[carboxylase] + Biotinyl-5-AMP ⇌ AMP + 2 H+ + Holo-[carboxylase]  (cytosol)
   Genes: mkn:MKAN_21065

6. S-Adenosyl-L-Methionine:Malonyl-Coa O-Methyltransferase (rxn16385_c), EC 2.1.1.197
   S-Adenosyl-L-methionine + Malonyl-CoA ⇌ Malonyl-CoA methyl ester + S-Adenosyl-homocysteine  (cytosol)
   Genes: ato:CIW82_12305 or aym:YM304_13540